Isomerases: racemases and epimerases (EC 5.1) in the metabolic network bigg_iJR904 of Escherichia coli (strain K12)

- Glutamate racemase (GLUR): D-glutamate <=> L-glutamate [cytoplasm]. Genes: murI. EC 5.1.1.3
- Methylmalonyl-CoA epimerase (MME): (S)-methylmalonyl-CoA <=> (R)-methylmalonyl-CoA [cytoplasm]. EC 5.1.99.1
- L-ribulose-phosphate 4-epimerase (RBP4E): D-xylulose 5-phosphate <=> L-ribulose 5-phosphate [cytoplasm]. Genes: araD or sgbE or ulaF. EC 5.1.3.4
- Ribulose 5-phosphate 3-epimerase (RPE): D-ribulose 5-phosphate <=> D-xylulose 5-phosphate [cytoplasm]. Genes: rpe or sgcE. EC 5.1.3.1
- L-xylulose 5-phosphate 3-epimerase (X5PL3E): L-xylulose 5-phosphate => L-ribulose 5-phosphate [cytoplasm]. Genes: ulaE. EC 5.1.3.22
- ADP-D-glycero-D-manno-heptose epimerase (AGMHE): ADP-D-glycero-beta-D-manno-heptose => ADP-L-glycero-beta-D-manno-heptose [cytoplasm]. Genes: rfaD. EC 5.1.3.20
- DTDP-4-dehydrorhamnose 3,5-epimerase (TDPDRE): dTDP-4-dehydro-6-deoxy-alpha-D-glucose => dTDP-4-dehydro-beta-L-rhamnose [cytoplasm]. Genes: rfbC. EC 5.1.3.13
- UDP-N-acetylglucosamine 2-epimerase (UAG2E): UDP-N-acetyl-alpha-D-glucosamine => UDP-N-acetyl-alpha-D-mannosamine [cytoplasm]. Genes: wecB. EC 5.1.3.14
- UDPglucose 4-epimerase (UDPG4E): UDP-alpha-D-galactose <=> UDP-alpha-D-glucose [cytoplasm]. Genes: galE. EC 5.1.3.2
- N-acetylmannosamine 6-phosphate epimerase (AMANAPEr): N-acetyl-D-mannosamine 6-phosphate => N-acetyl-beta-D-glucosamine 6-phosphate + 2 H(+) [cytoplasm]. Genes: nanE. EC 5.1.3.9
- alanine racemase (ALAR_copy1/ALAR_copy2): D-alanine <=> L-alanine [cytoplasm]. Genes: alr or dadX. EC 5.1.1.1
- Diaminopimelate epimerase (DAPE): meso-2,6-diaminopimelate <=> (2S,6S)-2,6-diaminopimelate [cytoplasm]. Genes: dapF. EC 5.1.1.7
